Quorum sensing - Streptomyces viridifaciens
KEGG pathway svr02024
Organism: Streptomyces viridifaciens (Prokaryotes > Bacteria > Actinomycetota > Streptomyces)
Derived from the reference map by orthology, which does not show that the pathway is active here.
Class: Cellular Processes > Cellular community - prokaryotes

Genes
  CP971_24900: anthranilate synthase component I [K01657; EC 4.1.3.27]
  CP971_08095: 3-deoxy-7-phosphoheptulonate synthase [K01626; EC 2.5.1.54]
  CP971_17425: phospho-2-dehydro-3-deoxyheptonate aldolase [K01626; EC 2.5.1.54]
  CP971_24500: 3-deoxy-7-phosphoheptulonate synthase class II [K01626; EC 2.5.1.54]
  CP971_17430: isochorismatase family protein [K20261; EC 3.3.2.15]
  CP971_17415: phenazine-specific anthranilate synthase component I [K13063; EC 2.6.1.86]
  CP971_24495: phenazine-specific anthranilate synthase component I [K13063; EC 2.6.1.86]
  CP971_07495: response regulator [K07667]
  CP971_07935: DNA-binding response regulator [K07667]
  CP971_19390: response regulator [K07667]
  CP971_22305: response regulator [K07667]
  CP971_01140: extracellular solute-binding protein [K02055]
  CP971_09130: extracellular solute-binding protein [K02055]
  CP971_09140: ABC transporter permease subunit [K02053]
  CP971_09135: ABC transporter permease subunit [K02054]
  CP971_09145: ABC transporter ATP-binding protein [K02052]
  CP971_14155: hypothetical protein [K01999]
  CP971_21600: amino acid ABC transporter substrate-binding protein [K01999]
  CP971_25060: branched-chain amino acid ABC transporter substrate-binding protein [K01999]
  CP971_21615: branched-chain amino acid ABC transporter permease [K01997]
  CP971_25055: branched-chain amino acid ABC transporter permease [K01997]
  CP971_21620: branched-chain amino acid ABC transporter permease [K01998]
  CP971_25050: hypothetical protein [K01998]
  CP971_21605: ABC transporter ATP-binding protein [K01995]
  CP971_25045: ABC transporter ATP-binding protein [K01995]
  CP971_21610: ABC transporter ATP-binding protein [K01996]
  CP971_25040: ABC transporter ATP-binding protein [K01996]
  CP971_06710: N-acyl homoserine lactonase family protein [K13075; EC 3.1.1.81]
  CP971_02440: long-chain fatty acid--CoA ligase [K01897; EC 6.2.1.3]
  CP971_06025: long-chain fatty acid--CoA ligase [K01897; EC 6.2.1.3]
  CP971_22800: long-chain fatty acid--CoA ligase [K01897; EC 6.2.1.3]
  CP971_23985: long-chain fatty acid--CoA ligase [K01897; EC 6.2.1.3]
  CP971_24440: long-chain fatty acid--CoA ligase [K01897; EC 6.2.1.3]
  CP971_29855: AMP-dependent synthetase [K01897; EC 6.2.1.3]
  CP971_17795: Crp/Fnr family transcriptional regulator [K10914]
  CP971_19540: Crp/Fnr family transcriptional regulator [K10914]
  CP971_32590: Crp/Fnr family transcriptional regulator [K10914]
  CP971_30390: class I SAM-dependent methyltransferase [K20331; EC 2.1.1.349]
  CP971_05340: GTP cyclohydrolase II [K01497; EC 3.5.4.25]
  CP971_13000: dCMP deaminase [K11752; EC 3.5.4.26, 1.1.1.193]
  CP971_12930: ABC transporter substrate-binding protein [K15580]
  CP971_12955: ABC transporter substrate-binding protein [K15580]
  CP971_12925: ABC transporter permease [K15581]
  CP971_12950: ABC transporter permease [K15581]
  CP971_12920: ABC transporter permease [K15582]
  CP971_12945: ABC transporter permease [K15582]
  CP971_12905: ABC transporter ATP-binding protein [K15583]
  CP971_12915: ABC transporter ATP-binding protein [K15583]
  CP971_12940: ABC transporter ATP-binding protein [K15583]
  CP971_12910: dipeptide ABC transporter ATP-binding protein [K10823]
  CP971_12935: dipeptide ABC transporter ATP-binding protein [K10823]
  CP971_03945: ABC transporter substrate-binding protein [K02035]
  CP971_11530: ABC transporter substrate-binding protein [K02035]
  CP971_12965: ABC transporter family substrate-binding protein [K02035]
  CP971_26455: hypothetical protein [K02035]
  CP971_26650: ABC transporter substrate-binding protein [K02035]
  CP971_03935: ABC transporter permease [K02033]
  CP971_11525: ABC transporter permease [K02033]
  CP971_26660: ABC transporter permease [K02033]
  CP971_03940: ABC transporter permease [K02034]
  CP971_11535: ABC transporter permease [K02034]
  CP971_26655: ABC transporter permease [K02034]
  CP971_03930: ABC transporter ATP-binding protein [K02031]
  CP971_05235: ABC transporter ATP-binding protein [K02031]
  CP971_11520: ABC transporter ATP-binding protein [K02031]
  CP971_26665: ABC transporter ATP-binding protein [K02031]
  CP971_03925: ATP-binding cassette domain-containing protein [K02032]
  CP971_11515: dipeptide ABC transporter ATP-binding protein [K02032]
  CP971_26670: ATP-binding cassette domain-containing protein [K02032]
  yidC (CP971_16475): membrane protein insertase YidC [K03217]
  CP971_21530: YidC/Oxa1 family membrane protein insertase [K03217]
  secE (CP971_19455): preprotein translocase subunit SecE [K03073]
  secG (CP971_09440): preprotein translocase subunit SecG [K03075]
  secY (CP971_19800): preprotein translocase subunit SecY [K03076]
  yajC (CP971_27130): preprotein translocase subunit YajC [K03210]
  secA (CP971_20895): preprotein translocase subunit SecA [K03070; EC 7.4.2.8]
  ftsY (CP971_11090): signal recognition particle-docking protein FtsY [K03110]
  CP971_11060: signal recognition particle protein [K03106; EC 3.6.5.4]
  CP971_01500: phospholipase C, phosphocholine-specific [K01114; EC 3.1.4.3]
  CP971_02780: phospholipase C, phosphocholine-specific [K01114; EC 3.1.4.3]
  CP971_21755: phospholipase C, phosphocholine-specific [K01114; EC 3.1.4.3]
  CP971_28115: phospholipase C, phosphocholine-specific [K01114; EC 3.1.4.3]
  CP971_31685: LPXTG cell wall anchor domain-containing protein [K01114; EC 3.1.4.3]
